Tyrosine, Tryptophan, and Phenylalanine Metabolism in Bacillus akibai JCM 9157
Subsystem of EMBL GEMs Bacillus akibai JCM 9157, a genome-scale metabolic model of Bacillus akibai JCM 9157. It holds 16 reactions and 25 genes.
The model file names no subsystems; reactions are grouped by the subsystem or pathway that their identifiers have in BiGG, VMH, KEGG or MetaCyc, so a group may be only a fragment of its pathway.

reaction | equation | compartment | EC | gene rule | PMID
DDPA: 3-deoxy-D-arabino-heptulosonate 7-phosphate synthetase | D-Erythrose 4-phosphate + H2O + Phosphoenolpyruvate → 2-Dehydro-3-deoxy-D-arabino-heptonate 7-phosphate + Phosphate | cytosol | 2.5.1.54 | WP_035662955.1 | -
DHQS: 3-dehydroquinate synthase | 2-Dehydro-3-deoxy-D-arabino-heptonate 7-phosphate → 3-Dehydroquinate + Phosphate | cytosol | 4.2.3.4 | - | -
DHQTi: 3-dehydroquinate dehydratase, irreversible | 3-Dehydroquinate → 3-Dehydroshikimate + H2O | cytosol | 4.2.1.10 | WP_035664643.1 | -
SHK3Dr: Shikimate dehydrogenase | 3-Dehydroshikimate + H+ + NADPH ⇌ NADP+ + Shikimate | cytosol | 1.1.1.282 | WP_035661377.1 | -
SHKK: Shikimate kinase | ATP + Shikimate → ADP + H+ + Shikimate 5-phosphate | cytosol | 2.7.1.71 | WP_035664641.1 | -
PSCVT: 3-phosphoshikimate 1-carboxyvinyltransferase | Phosphoenolpyruvate + Shikimate 5-phosphate ⇌ 5-O-(1-Carboxyvinyl)-3-phosphoshikimate + Phosphate | cytosol | 2.5.1.19 | WP_035663493.1 or WP_035668350.1 | -
CHORS: Chorismate synthase | 5-O-(1-Carboxyvinyl)-3-phosphoshikimate → Chorismate + Phosphate | cytosol | 4.2.3.5 | WP_035663483.1 | -
ANS: Anthranilate synthase | Chorismate + L-Glutamine → Anthranilate + L-Glutamate + H+ + Pyruvate | cytosol | 4.1.3.27 | WP_035667407.1 or (WP_035663641.1 and WP_035667898.1) | -
ANPRT: Anthranilate phosphoribosyltransferase | Anthranilate + 5-Phospho-alpha-D-ribose 1-diphosphate → Diphosphate + N-(5-Phospho-D-ribosyl)anthranilate | cytosol | 2.4.2.18 | WP_035663488.1 | -
PRAIi: Phosphoribosylanthranilate isomerase (irreversible) | N-(5-Phospho-D-ribosyl)anthranilate → 1-(2-Carboxyphenylamino)-1-deoxy-D-ribulose 5-phosphate | cytosol | 5.3.1.24 | WP_035663490.1 | -
IGPS: Indole-3-glycerol-phosphate synthase | 1-(2-Carboxyphenylamino)-1-deoxy-D-ribulose 5-phosphate + H+ → C'-(3-Indolyl)-glycerol 3-phosphate + CO2 + H2O | cytosol | 4.1.1.48 | WP_035663489.1 | -
TRPS1: Tryptophan synthase (indoleglycerol phosphate) | C'-(3-Indolyl)-glycerol 3-phosphate + L-Serine → Glyceraldehyde 3-phosphate + H2O + L-Tryptophan | cytosol | 4.2.1.20 | WP_035663491.1 and WP_035663642.1 | -
PHETA1: Phenylalanine transaminase | 2-Oxoglutarate + L-Phenylalanine ⇌ L-Glutamate + Phenylpyruvate | cytosol | 2.6.1.9 | WP_035660932.1 or WP_035662773.1 or WP_035663492.1 or WP_035664493.1 or WP_035665137.1 or WP_035665906.1 or WP_052013032.1 | -
TYRTA: Tyrosine transaminase | 2-Oxoglutarate + L-Tyrosine ⇌ 3-(4-Hydroxyphenyl)pyruvate + L-Glutamate | cytosol | 2.6.1.1, 2.6.1.5, 2.6.1.57 | WP_035660932.1 or WP_035663492.1 or WP_035664493.1 or WP_035665137.1 or WP_035665906.1 | -
CHORM: Chorismate mutase | Chorismate → Prephenate | cytosol | 5.4.99.5 | WP_035662955.1 or WP_035663486.1 or WP_035664361.1 | -
PPNDH: Prephenate dehydratase | H+ + Prephenate → CO2 + H2O + Phenylpyruvate | cytosol | 4.2.1.91 | WP_035664358.1 | -

Genes: WP_035663488.1, WP_035667407.1, WP_035663641.1, WP_035667898.1, WP_035662955.1, WP_035663486.1, WP_035664361.1, WP_035663483.1, WP_035664643.1, WP_035663489.1, WP_035660932.1, WP_035662773.1, WP_035663492.1, WP_035664493.1, WP_035665137.1, WP_035665906.1, WP_052013032.1, WP_035664358.1, WP_035663490.1, WP_035663493.1, WP_035668350.1, WP_035661377.1, WP_035664641.1, WP_035663491.1, WP_035663642.1